Organism: Escherichia coli O127:H6 str. E2348/69
Category: Metabolite Pathway / Metabolic
Propagated by homology from SMP0000847

## Description
Glycolic acid is introduced into the cytoplasm through either a glycolate / lactate:H+ symporter or a acetate / glycolate transporter. Once inside, glycolic acid reacts with an oxidized electron-transfer flavoprotein through a glycolate oxidase resulting in a reduced acceptor and glyoxylic acid. Glyoxylic acid can also be obtained from the introduction of glyoxylic acid. It can also be obtained from the metabolism of (S)-allantoin. S-allantoin is introduced into the cytoplasm through a purine and pyrimidine transporter(allantoin specific). Once inside, the compound reacts with water through a allantoinase resulting in hydrogen ion and allantoic acid. Allantoic acid then reacts with water and hydrogen ion through a allantoate amidohydrolase resulting in a carbon dioxide, ammonium and S-ureidoglycine. The latter compound reacts with water through a S-ureidoglycine aminohydrolase resulting in ammonium and S-ureidoglycolic acid which in turn reacts with a Ureidoglycolate lyase resulting in urea and glyoxylic acid. Glyoxylic acid can either be metabolized into L-malic acid by a reaction with acetyl-CoA and Water through a malate synthase G which also releases hydrogen ion and Coenzyme A. L-malic acid is then incorporated into the TCA cycle. Glyoxylic acid can also be metabolized by glyoxylate carboligase, releasing a carbon dioxide and tartronate semialdehyde. The latter compound is then reduced by an NADH driven tartronate semialdehyde reductase 2 resulting in glyceric acid. Glyceric acid is phosphorylated by a glycerate kinase 2 resulting in a 3-phosphoglyceric acid. This compound is then integrated into various other pathways: cysteine biosynthesis, serine biosynthesis and glycolysis and pyruvate dehydrogenase.

## Proteins
Glycolate permease glcA; Putative allantoin permease; Outer membrane protein N; Cation/acetate symporter ActP; 2-hydroxy-3-oxopropionate reductase_; Glycerate kinase 2; Allantoinase; Allantoate amidohydrolase; conserved protein; Malate synthase G; Glycolate oxidase subunit glcD; Glycolate oxidase subunit glcE; Glycolate oxidase iron-sulfur subunit; Glyoxylate carboligase; Ureidoglycolate hydrolase; Pyruvate dehydrogenase

## Genes in the diagram
glcA, ybbW, ompN, actP, glxR, garK, allB, allC, ylbA, glcB, glcD, glcE, glcF, gcl, allA

## Compounds and other labels in the diagram
(S)-(+)-allantoin; (S)-Ureidoglycolic acid; 3-Phosphoglyceric acid; Acetyl-CoA; Adenosine diphosphate; Adenosine triphosphate; Allantoic acid; Allantoin; Ammonium; an oxidized electron-transfer flavoprotein ; Carbon dioxide; Coenzyme A; Glyceric acid; Glycolic acid; Glyoxylic acid; Hydrogen Ion; L-Malic acid; Malate ; NAD; NADH; Reduced acceptor; S-ureidoglycine; Tartronate semialdehyde; Water

## Reactions among these elements
1. (S)-(+)-allantoin + Water => Allantoic acid + Hydrogen Ion; catalysed by Allantoinase
2. Allantoic acid + Water + 2 Hydrogen Ion => Carbon dioxide + Ammonium + S-ureidoglycine; catalysed by Allantoate amidohydrolase, allantoate amidohydrolase
3. Allantoin + Water => Allantoic acid + Hydrogen Ion; catalysed by allantoinase
4. 2 Glyoxylic acid + Hydrogen Ion => Carbon dioxide + Tartronate semialdehyde; catalysed by glyoxylate carboligase

## References
PMID 10601204, PMID 9278503, PMID 16738553, PMID 1705543, PMID 7925370, PMID 8606183, PMID 16397293

Pathway: Glycolate and Glyoxylate Degradation (SMP0412632)